# Gastric acid secretion - Myotis daubentonii (Daubenton's bat)
KEGG pathway mdt04971
Organism: Myotis daubentonii (Daubenton's bat) (Eukaryotes > Animals > Mammals > Chiroptera)
Projected from a reference pathway through KEGG orthologs, so not all of it need apply to this organism.
Class: Organismal Systems > Digestive system

Gastric acid is a key factor in normal upper gastrointestinal functions, including protein digestion and calcium and iron absorption, as well as providing some protection against bacterial infections. The principal stimulants of acid secretion at the level of the parietal cell are histamine (paracrine), gastrin (hormonal), and acetycholine (ACh; neurocrine). Stimulation of acid secretion typically involves an initial elevation of intracellular calcium and cAMP, followed by activation of protein kinase cascades, which trigger the translocation of the proton pump, H+,K+-ATPase, from cytoplasmic tubulovesicles to the apical plasma membrane and thereby H+ secretion into the stomach lumen.

Interactions and regulation (reference wiring, genes placed by orthology):
- Acetylcholine activates CHRM3.
- CHRM3 activates 132212019 [GNAQ].
- 132212019 [GNAQ] activates PLCB2 group (PLCB2, PLCB4, PLCB1, PLCB3).
- PLCB2 group activates D-myo-Inositol 1,4,5-trisphosphate.
- D-myo-Inositol 1,4,5-trisphosphate activates ITPR1/ITPR2/ITPR3.
- Diacylglycerol activates PLCB2 group and PRKCA/PRKCB/PRKCG.
- PRKCA/PRKCB/PRKCG activates EZR by phosphorylation.
- EZR binds ACTG1/ACTB.
- GAST activates CCKBR.
- CCKBR activates 132212019 [GNAQ].
- Calcium cation activates CALM2 group (CALM2, CALML5, CALM3, CALM1, CALML6, CALML4, 132211419 [CALM], 132215294 [CALM], 132231104 [CALM]).
- CALM2 group activates CAMK2B group (CAMK2B, CAMK2G, CAMK2D, CAMK2A) and MYLK3 group (MYLK3, MYLK, MYLK4, MYLK2, 132228358 [MYLK]).
- SST activates SSTR2.
- SSTR2 activates GNAI2/GNAI3/GNAI1.
- GNAI2/GNAI3/GNAI1 inhibits ADCY1 group (ADCY1, ADCY2, ADCY3, ADCY4, ADCY5, ADCY6, ADCY7, ADCY8, ADCY9).
- ADCY1 group activates 3',5'-Cyclic AMP.
- 3',5'-Cyclic AMP activates PRKACB/PRKACA.
- 3',5'-Cyclic AMP indirectly activates KCNE2/KCNQ1 and KCNJ1 group (KCNJ1, KCNJ2, KCNJ10, KCNJ16).
- PRKACB/PRKACA activates EZR by phosphorylation.
- Histamine activates HRH2.
- HRH2 activates 132239194 [GNAS]/132239196 [GNAS]/132240130 [GNAS].
- 132239194 [GNAS]/132239196 [GNAS]/132240130 [GNAS] activates ADCY1 group.

Genes:
- MYLK3 (132217627): myosin light chain kinase 3 isoform X1 [K00907; EC 2.7.11.18]
- 132228358: myosin-light-chain kinase [K00907; EC 2.7.11.18]
- MYLK (132230328): myosin light chain kinase, smooth muscle isoform X1 [K00907; EC 2.7.11.18]
- MYLK4 (132230648): myosin light chain kinase family member 4 isoform X1 [K00907; EC 2.7.11.18]
- MYLK2 (132239493): myosin light chain kinase 2, skeletal/cardiac muscle [K00907; EC 2.7.11.18]
- ATP1A3 (132216815): sodium/potassium-transporting ATPase subunit alpha [K01539; EC 7.2.2.13]
- ATP1A1 (132220335): sodium/potassium-transporting ATPase subunit alpha [K01539; EC 7.2.2.13]
- ATP1A2 (132220618): sodium/potassium-transporting ATPase subunit alpha [K01539; EC 7.2.2.13]
- 132220619: sodium/potassium-transporting ATPase subunit alpha [K01539; EC 7.2.2.13]
- ATP1B3 (132215480): sodium/potassium-transporting ATPase subunit beta [K01540]
- ATP1B2 (132218059): sodium/potassium-transporting ATPase subunit beta [K01540]
- ATP1B1 (132220708): sodium/potassium-transporting ATPase subunit beta [K01540]
- ATP1B4 (132224182): sodium/potassium-transporting ATPase subunit beta [K01540]
- ATP4A (132216993): H+/K+-exchanging ATPase subunit alpha [K01542; EC 7.2.2.19]
- ATP4B (132228571): H+/K+-exchanging ATPase subunit beta [K01543; EC 7.2.2.19]
- 132211419: calmodulin [K02183]
- CALM2 (132213391): calmodulin-2 [K02183]
- CALML5 (132215288): calmodulin-like protein 5 [K02183]
- 132215294: calmodulin [K02183]
- CALM3 (132216698): calmodulin-3 [K02183]
- CALM1 (132230575): calmodulin-1 [K02183]
- 132231104: calmodulin [K02183]
- CALML6 (132231779): calmodulin-like protein 6 [K02183]
- CALML4 (132235203): calmodulin-like protein 4 isoform X1 [K02183]
- PRKCA (132218608): protein kinase C alpha type isoform X1 [K02677; EC 2.7.11.13]
- CHRM3 (132222377): muscarinic acetylcholine receptor M3 [K04131]
- HRH2 (132235985): histamine receptor H2 [K04150]
- CCKBR (132240902): cholecystokinin B receptor [K04195]
- SSTR2 (132219040): somatostatin receptor 2 [K04218]
- PRKACB (132230901): cAMP-dependent protein kinase catalytic subunit beta isoform X1 [K04345; EC 2.7.11.11]
- PRKACA (132234959): cAMP-dependent protein kinase catalytic subunit alpha [K04345; EC 2.7.11.11]
- CAMK2B (132211241): calcium/calmodulin-dependent protein kinase (CaM kinase) II [K04515; EC 2.7.11.17]
- CAMK2G (132214811): calcium/calmodulin-dependent protein kinase (CaM kinase) II [K04515; EC 2.7.11.17]
- CAMK2D (132234551): calcium/calmodulin-dependent protein kinase (CaM kinase) II [K04515; EC 2.7.11.17]
- CAMK2A (132235849): calcium/calmodulin-dependent protein kinase (CaM kinase) II [K04515; EC 2.7.11.17]
- GNAI2 (132215835): guanine nucleotide-binding protein G(i) subunit alpha-2 [K04630]
- GNAI3 (132220508): guanine nucleotide-binding protein G(i) subunit alpha-3 [K04630]
- GNAI1 (132243106): guanine nucleotide-binding protein G(i) subunit alpha-1 [K04630]
- 132239194: guanine nucleotide-binding protein G(s) subunit alpha [K04632]
- 132239196: guanine nucleotide-binding protein G(s) subunit alpha [K04632]
- 132240130: guanine nucleotide-binding protein G(s) subunit alpha [K04632]
- 132212019: guanine nucleotide-binding protein G(q) subunit alpha [K04634]
- KCNE2 (132229186): potassium voltage-gated channel Isk-related subfamily E member 2 [K04896]
- KCNK2 (132221359): potassium channel subfamily K member 2 [K04913]
- KCNK10 (132230774): potassium channel subfamily K member 10 [K04920]
- KCNQ1 (132241800): potassium voltage-gated channel KQT-like subfamily member 1 [K04926]
- ITPR1 (132215779): inositol 1,4,5-trisphosphate receptor type 1 isoform X1 [K04958]
- ITPR2 (132227391): inositol 1,4,5-trisphosphate receptor type 2 isoform X1 [K04959]
- ITPR3 (132237456): inositol 1,4,5-trisphosphate receptor type 3 [K04960]
- KCNJ1 (132222292): potassium inwardly-rectifying channel subfamily J member 1 [K04995]
- KCNJ2 (132219034): potassium inwardly-rectifying channel subfamily J member 2 [K04996]
- KCNJ10 (132221006): potassium inwardly-rectifying channel subfamily J member 10 [K05003]
- KCNJ16 (132219032): potassium inwardly-rectifying channel subfamily J member 16 [K05009]
- CFTR (132242677): cystic fibrosis transmembrane conductance regulator [K05031; EC 5.6.1.6]
- SST (132229245): somatostatin [K05237]
- ACTG1 (132219202): actin, cytoplasmic 2 [K05692]
- ACTB (132236028): actin, cytoplasmic 1 [K05692]
- SLC9A1 (132231467): solute carrier family 9 (sodium/hydrogen exchanger), member 1 [K05742]
- PLCB2 (132239051): 1-phosphatidylinositol 4,5-bisphosphate phosphodiesterase beta-2 [K05858; EC 3.1.4.11]
- PLCB4 (132239361): 1-phosphatidylinositol 4,5-bisphosphate phosphodiesterase beta-4 isoform X1 [K05858; EC 3.1.4.11]
- PLCB1 (132239363): 1-phosphatidylinositol 4,5-bisphosphate phosphodiesterase beta-1 isoform X1 [K05858; EC 3.1.4.11]
- PLCB3 (132241471): 1-phosphatidylinositol 4,5-bisphosphate phosphodiesterase beta-3 [K05858; EC 3.1.4.11]
- EZR (132236742): ezrin [K08007]
- ADCY1 (132211234): adenylate cyclase type 1 [K08041; EC 4.6.1.1]
- ADCY2 (132233655): adenylate cyclase type 2 isoform X1 [K08042; EC 4.6.1.1]
- ADCY3 (132213586): adenylate cyclase type 3 isoform X1 [K08043; EC 4.6.1.1]
- ADCY4 (132241024): adenylate cyclase type 4 isoform X1 [K08044; EC 4.6.1.1]
- ADCY5 (132230329): adenylate cyclase type 5 [K08045; EC 4.6.1.1]
- ADCY6 (132227516): adenylate cyclase type 6 isoform X1 [K08046; EC 4.6.1.1]
- ADCY7 (132217592): adenylate cyclase type 7 isoform X1 [K08047; EC 4.6.1.1]
- ADCY8 (132219755): adenylate cyclase type 8 isoform X1 [K08048; EC 4.6.1.1]
- ADCY9 (132233026): adenylate cyclase type 9 isoform X1 [K08049; EC 4.6.1.1]
- GAST (132217879): gastrin [K13768]
- SLC4A2 (132242613): solute carrier family 4 (anion exchanger), member 2 [K13855]
- SLC9A4 (132212971): solute carrier family 9 (sodium/hydrogen exchanger), member 4 [K13961]
- SLC26A7 (132219739): solute carrier family 26 (anion exchange transporter), member 7 [K13962]
- CA2 (132219649): carbonic anhydrase 2 [K18245; EC 4.2.1.1]
- PRKCB (132232673): protein kinase C beta type isoform X1 [K19662; EC 2.7.11.13]
- PRKCG (132216549): protein kinase C gamma type [K19663; EC 2.7.11.13]
